EMBL GEMs Kitasatospora setae KM 6054: Membrane Metabolism
Organism: Kitasatospora setae KM 6054
12 reactions and 5 genes.
The model file names no subsystems; reactions are grouped by the subsystem or pathway that their identifiers have in BiGG, VMH, KEGG or MetaCyc, so a group may be only a fragment of its pathway.

reaction | equation | compartment | EC | gene rule | PMID
FASm220 | 3 H+ + (S)-Methylmalonyl-CoA + 2 NADPH + Arachidic acid -> CO2 + CoA + H2O + 2 NADP+ + Methyl behenic acid | cytosol | - | WP_014140107.1 | -
FASm240 | 3 H+ + (S)-Methylmalonyl-CoA + 2 NADPH + Methyl behenic acid -> CO2 + CoA + H2O + 2 NADP+ + Dimethyl lignoceric acid | cytosol | - | WP_014140107.1 | -
FASm260 | 3 H+ + (S)-Methylmalonyl-CoA + 2 NADPH + Dimethyl lignoceric acid -> CO2 + CoA + H2O + 2 NADP+ + Tri-methyl hexacosanoate | cytosol | - | WP_014140107.1 | -
FASm280 | 3 H+ + (S)-Methylmalonyl-CoA + 2 NADPH + Tri-methyl hexacosanoate -> CO2 + CoA + H2O + 2 NADP+ + Tetra-methyl octacosanoate | cytosol | - | WP_014140107.1 | -
PDIMAS | 2 H+ + 2 Tetra-methyl octacosanoate + Phthiocerol A -> 2 H2O + Phthiocerol dimycocerosate A (Mtb) | cytosol | - | - | -
ARACHTA | Acyl carrier protein + Arachidyl coenzyme A <-> CoA + Eicosanoyl-ACP (n-C20:0) | cytosol | - | - | -
PREPTHS | 14 H+ + 2 Malonyl-CoA + 2 (S)-Methylmalonyl-CoA + 10 NADPH + Eicosanoyl-ACP (n-C20:0) -> 2 CO2 + 4 CoA + 5 H2O + 10 NADP+ + Phthiocerol precursor bound ACP | cytosol | - | WP_014140106.1 and WP_014140107.1 and WP_014140109.1 | -
PREPHACPH | H2O + Phthiocerol precursor bound ACP -> Acyl carrier protein + H+ + Phthiocerol precursor | cytosol | - | WP_014140401.1 | -
PREPTTA | Acyl carrier protein + Phthiocerol precursor bound coenzyme A <-> CoA + Phthiocerol precursor bound ACP | cytosol | - | - | -
FACOALPREPH | ATP + CoA + Phthiocerol precursor -> AMP + Diphosphate + Phthiocerol precursor bound coenzyme A | cytosol | - | WP_014139607.1 | -
PHTHDLS | H+ + Phthiocerol precursor -> CO2 + Phthiodolone | cytosol | - | - | -
PHTHS | S-Adenosyl-L-methionine + NADPH + Phthiodolone -> S-Adenosyl-L-homocysteine + NADP+ + Phthiocerol A | cytosol | - | - | -